# Pentose and glucuronate interconversions - Neochlamydia sp. S13
KEGG pathway ney00040
Organism: Neochlamydia sp. S13 (Prokaryotes > Bacteria > Chlamydiota > Neochlamydia)
Projected from a reference pathway through KEGG orthologs, so not all of it need apply to this organism.
Class: Metabolism > Carbohydrate metabolism

Reactions:
* UDP-glucose <=> UDP-glucuronate. UDP-glucose + H2O + 2 NAD+ <=> UDP-glucuronate + 2 NADH + 2 H+ (R00286, EC 1.1.1.22). Catalysed by UDPglucose 6-dehydrogenase: NCS13_1_0573.
* D-Ribulose 5-phosphate <=> D-Xylulose 5-phosphate (R01529, EC 5.1.3.1). Catalysed by ribulose-phosphate 3-epimerase: NCS13_2_0122.
